Glyma.16G031900 targets
Glycine max, PlantRegMap

Method: promoter motif matches that lie in conserved elements or pass the FunTFBS conservation filter

Targets with a functional binding site (FunTFBS) (60):
Glyma.01G036100, Glyma.01G036300, Glyma.02G081800, Glyma.02G194400, Glyma.02G270600, Glyma.02G280100, Glyma.03G264100, Glyma.04G040900, Glyma.04G075500, Glyma.04G176400, Glyma.05G139900, Glyma.05G238100, Glyma.06G076700, Glyma.06G090300, Glyma.07G008400, Glyma.07G099800, Glyma.07G103900, Glyma.08G044400, Glyma.08G095200, Glyma.08G337000, Glyma.09G028200, Glyma.09G047800, Glyma.09G091300, Glyma.09G130900, Glyma.09G179100,
Glyma.10G083100, Glyma.11G139500, Glyma.12G017900, Glyma.12G051900, Glyma.12G052000, Glyma.12G063100, Glyma.12G074400, Glyma.12G176100, Glyma.12G209800, Glyma.13G326200, Glyma.14G034700, Glyma.14G084600, Glyma.14G105800, Glyma.14G134700, Glyma.15G001800, Glyma.15G029900, Glyma.15G155200, Glyma.15G177900, Glyma.16G033600, Glyma.16G035200, Glyma.16G167200, Glyma.16G212400, Glyma.17G057100, Glyma.17G123400, Glyma.17G196300,
Glyma.17G240300, Glyma.18G040500, Glyma.18G094500, Glyma.18G118400, Glyma.18G238200, Glyma.19G158700, Glyma.19G247600, Glyma.19G263100, Glyma.20G053600, Glyma.U011400

Targets with a motif in a conserved element (113):
Glyma.01G019300, Glyma.01G098200, Glyma.01G128100, Glyma.01G140100, Glyma.01G148000, Glyma.01G150500, Glyma.01G167200, Glyma.01G172100, Glyma.01G180400, Glyma.01G202100, Glyma.02G009800, Glyma.02G058100, Glyma.02G061300, Glyma.02G094500, Glyma.02G200800, Glyma.02G236400, Glyma.02G248200, Glyma.02G271200, Glyma.03G186400, Glyma.04G171100, Glyma.04G214700, Glyma.04G229900, Glyma.05G007900, Glyma.05G094500, Glyma.05G119700,
Glyma.05G176900, Glyma.05G205400, Glyma.06G113900, Glyma.06G141800, Glyma.06G215200, Glyma.06G218800, Glyma.06G290200, Glyma.07G122800, Glyma.07G153800, Glyma.07G168600, Glyma.07G218200, Glyma.07G229700, Glyma.07G254100, Glyma.07G270800, Glyma.08G012300, Glyma.08G018600, Glyma.08G168100, Glyma.08G181400, Glyma.08G211000, Glyma.08G309600, Glyma.09G027700, Glyma.09G156200, Glyma.09G224400, Glyma.09G229200, Glyma.10G010400,
Glyma.10G036300, Glyma.10G124500, Glyma.10G130800, Glyma.10G173600, Glyma.10G242700, Glyma.11G040700, Glyma.11G060700, Glyma.11G063800, Glyma.11G065500, Glyma.11G071100, Glyma.11G108200, Glyma.11G131100, Glyma.11G253800, Glyma.12G116800, Glyma.12G179000, Glyma.13G029000, Glyma.13G100600, Glyma.13G101800, Glyma.13G102000, Glyma.13G124500, Glyma.13G195300, Glyma.13G251500, Glyma.13G308000, Glyma.13G309300, Glyma.13G323800,
Glyma.14G027600, Glyma.14G068300, Glyma.14G094400, Glyma.14G094500, Glyma.14G110700, Glyma.14G124200, Glyma.14G153800, Glyma.15G006700, Glyma.15G014700, Glyma.15G032600, Glyma.15G121000, Glyma.16G101700, Glyma.16G147800, Glyma.16G196400, Glyma.16G206900, Glyma.16G213300, Glyma.17G009700, Glyma.17G052400, Glyma.17G166200, Glyma.17G210200, Glyma.17G217000, Glyma.17G229100, Glyma.18G011200, Glyma.18G023000, Glyma.18G054100,
Glyma.18G073800, Glyma.18G106500, Glyma.18G137000, Glyma.18G180400, Glyma.18G186100, Glyma.18G204800, Glyma.18G272100, Glyma.20G012900, Glyma.20G013000, Glyma.20G081500, Glyma.20G163800, Glyma.20G188000, Glyma.U029600
